# Bud13
Organism: Mus musculus (translated from human by orthology)
Identifier: Q8R149
Protein name: BUD13 homolog

Regulation collected from pathway and interaction resources:
Signalling regulators without a cited paper, each acts on Bud13: Chek1 [HPRD, PhosphoSite, iPTMnet]
Phosphorylation at Ser18 by Chek1 [HPRD, PhosphoSite]
Binding partners, no direction known: Gpkow [HINT, HuRI, IntAct, Lit-BM-17; PMID 33961781, 22365833, 25416956, 31515488, 32296183]; Rbmx2 [HINT, IntAct, Lit-BM-17; PMID 29360106, 29361316, 33243851, 33509932, 33961781, 22365833]